Adenosylcobalamin biosynthesis in Sphingomonas psychrotolerans

Class: Cofactor biosynthesis. Proteins placed by automatic annotation (unreviewed entries).

Sub-pathway: adenosylcobalamin from cob(II)yrinate a,c-diamide
Step 2 of 7: corrinoid adenosyltransferase (EC 2.5.1.17). Genes: CVN68_15820 (A0A2K8MMW6)
  2 cob(II)alamin + reduced [electron-transfer flavoprotein] + 2 ATP = 2 adenosylcob(III)alamin + 2 triphosphate + oxidized [electron-transfer flavoprotein] + 3 H(+) [RHEA:28671]
  2 cob(II)yrinate a,c diamide + reduced [electron-transfer flavoprotein] + 2 ATP = 2 adenosylcob(III)yrinate a,c-diamide + 2 triphosphate + oxidized [electron-transfer flavoprotein] + 3 H(+) [RHEA:11528]
